One subsystem of EMBL GEMs Microbacterium hominis NBRC 15708, a genome-scale metabolic model of Microbacterium hominis NBRC 15708: 3 reactions and 4 genes.
The model file names no subsystems; reactions are grouped by the subsystem or pathway that their identifiers have in BiGG, VMH, KEGG or MetaCyc, so a group may be only a fragment of its pathway.

reaction | equation | compartment | EC | gene rule | PMID
Fatty acid  CoA ligase  hexadecanoate | ATP + CoA + Hexadecanoate (n-C16:0) => AMP + Palmitoyl-CoA (n-C16:0CoA) + Diphosphate | cytosol | 6.2.1.3 | WP_060958506.1 or WP_060958768.1 or WP_060959689.1 or WP_082486418.1 | -
Fatty acid  CoA ligase  hexadecenoate | ATP + CoA + Hexadecenoate (n-C16:1) => AMP + Hexadecenoyl-CoA (n-C16:1CoA) + Diphosphate | cytosol | - | WP_060958506.1 or WP_060959689.1 or WP_082486418.1 | -
Fatty acid  CoA ligase  octadecenoate | ATP + CoA + Octadecenoate (n-C18:1) => AMP + Octadecenoyl-CoA (n-C18:1CoA) + Diphosphate | cytosol | - | WP_060958506.1 or WP_060959689.1 or WP_082486418.1 | -

Subsystem: Fatty acid activation